A KEGG organism pathway
Organism: Bacteroides caecimuris (Prokaryotes > Bacteria > Bacteroidota > Bacteroides)
Derived from the reference map by orthology, which does not show that the pathway is active here.
Only part of this genome's gene assignments is listed here.

## Reactions
* Ammonia => L-Glutamine. ATP + L-Glutamate + Ammonia <=> ADP + Orthophosphate + L-Glutamine (R00253, EC 6.3.1.2). Catalysed by glutamine synthetase: A4V03_03050, A4V03_10200.
* L-Glutamate <=> Ammonia. L-Glutamate + NADP+ + H2O <=> 2-Oxoglutarate + Ammonia + NADPH + H+ (R00248, EC 1.4.1.13, 1.4.1.4). Catalysed by glutamate dehydrogenase (NADP+): A4V03_13125, A4V03_13235; glutamate synthase (NADPH) large chain: A4V03_10155; glutamate synthase (NADPH) small chain: A4V03_02875, A4V03_10160.
* L-Glutamine => L-Glutamate. 2 L-Glutamate + NADP+ <=> L-Glutamine + 2-Oxoglutarate + NADPH + H+ (R00114, EC 1.4.1.13). Catalysed by glutamate synthase (NADPH) large chain: A4V03_10155; glutamate synthase (NADPH) small chain: A4V03_02875, A4V03_10160.
* CO2 => HCO3-. HCO3- + H+ <=> CO2 + H2O (R10092, EC 4.2.1.1). Catalysed by carbonic anhydrase: A4V03_12410.

This pathway is Nitrogen metabolism - Bacteroides caecimuris.
KEGG pathway bcae00910
Class: Metabolism > Energy metabolism

The biological process of the nitrogen cycle is a complex interplay among different microorganisms catalyzing different reactions, where nitrogen is found in various oxidation states ranging from +5 in nitrate to -3 in ammonia. The core nitrogen cycle involves four reduction pathways and two oxidation pathways. Nitrogen fixation is the process of reducing atmospheric molecular nitrogen to ammonia, a biologically useful reduced form incorporated into amino acids and other vital compounds. The ability of fixing atmospheric nitrogen by the nitrogenase enzyme complex is present in restricted prokaryotes (diazotrophs). The other reduction pathways are assimilatory nitrate reduction and dissimilatory nitrate reduction both for conversion to ammonia, and denitrification. Denitrification is a respiration in which nitrate or nitrite is reduced as a terminal electron acceptor under low oxygen or anoxic conditions, producing gaseous nitrogen compounds (N2, NO and N2O) to the atmosphere. The two oxidation pathways are nitrification and anaerobic ammonium oxidation (anammox). Nitrification is the oxidation of ammonia (NH3) with oxygen into nitrite followed by the oxidation of nitrite into nitrate. The first step is performed by ammonia-oxidizing microorganisms (e.g., Nitrosomonas and Nitrosococcus) and the second step by nitrite-oxidizing microorganisms (e.g., Nitrobacter). Anammox is a biochemical process of oxidizing ammonium (NH4+) into dinitrogen gas (N2) using nitrite as an electron acceptor. It occurs in the anammoxosome, a membrane bound compartment inside the cytoplasm, of anammox bacteria (e.g., Planctomycetes).
